L-serine biosynthesis in Sphingopyxis panaciterrulae

Class: Amino-acid biosynthesis. Proteins placed by automatic annotation (unreviewed entries).

Sub-pathway: L-serine from 3-phospho-D-glycerate
Step 1 of 3: phosphoglycerate dehydrogenase (EC 1.1.1.95). Genes: FHR21_002958 (A0A7W9B7B9)
  (2R)-3-phosphoglycerate + NAD(+) = 3-phosphooxypyruvate + NADH + H(+) [RHEA:12641]
Step 2 of 3: phosphoserine transaminase (EC 2.6.1.52). Genes: FHR21_002957 (A0A7W9B7B3)
  O-phospho-L-serine + 2-oxoglutarate = 3-phosphooxypyruvate + L-glutamate [RHEA:14329]
Step 3 of 3: phosphoserine phosphatase (EC 3.1.3.3). Genes: FHR21_001795 (A0A7W9B576)
  O-phospho-L-serine + H2O = L-serine + phosphate [RHEA:21208]
  O-phospho-D-serine + H2O = D-serine + phosphate [RHEA:24873]
